Gut microbiome atlas model msp_0260: beta-Alanine metabolism
Organism: Prevotella lascolaii (metagenomic species pangenome msp_0260)
4 reactions.
The model file names no subsystems; reactions are grouped by the subsystem or pathway that their identifiers have in BiGG, VMH, KEGG or MetaCyc, so a group may be only a fragment of its pathway.

- L-Aspartate + H+ -> CO2 + beta-Alanine in the cytosol. L-Aspartate 1-carboxy-lyase (EC 4.1.1.11, 4.1.1.15), no gene assigned.
- 2-Oxoglutarate + beta-Alanine <-> L-Glutamate + 3-Oxopropanoate in the cytosol. 3-Aminopropanoate:2-oxoglutarate aminotransferase (EC 2.6.1.19, 2.6.1.55), no gene assigned.
- ATP + beta-Alanine + Pantoate -> PPi + AMP + PAN in the cytosol. (R)-Pantoate:beta-alanine ligase (AMP-forming) (EC 6.3.2.1), no gene assigned.
- Acrylyl-CoA + FADH2 -> FAD + Propionyl-CoA in the cytosol. Propanoyl-CoA:(acceptor) 2,3-oxidoreductase (EC 1.3.99.3), no gene assigned.